1-deoxy-D-xylulose 5-phosphate biosynthesis in Corynebacterium auriscanis

Class: Metabolic intermediate biosynthesis. Proteins placed by automatic annotation (unreviewed entries).

Sub-pathway: 1-deoxy-D-xylulose 5-phosphate from D-glyceraldehyde 3-phosphate and pyruvate
Step 1 of 1: 1-deoxy-D-xylulose-5-phosphate synthase (EC 2.2.1.7). Genes: dxs (MA47_00930, A0A0A2DJU9)
  D-glyceraldehyde 3-phosphate + pyruvate + H(+) = 1-deoxy-D-xylulose 5-phosphate + CO2 [RHEA:12605]
